UMP biosynthesis via de novo pathway in Cloacibacillus porcorum

Class: Pyrimidine metabolism. Proteins placed by automatic annotation (unreviewed entries).

Sub-pathway: (S)-dihydroorotate from bicarbonate
Step 1 of 3: carbamoyl-phosphate synthase (glutamine-hydrolyzing) (EC 6.3.5.5); glutaminase (EC 3.5.1.2). Genes: carA (BED41_05275, A0A1B2I3K7)
  hydrogencarbonate + L-glutamine + 2 ATP + H2O = carbamoyl phosphate + L-glutamate + 2 ADP + phosphate + 2 H(+) [RHEA:18633]
  L-glutamine + H2O = L-glutamate + NH4(+) [RHEA:15889]
Step 2 of 3: aspartate carbamoyltransferase (EC 2.1.3.2). Genes: pyrB (BED41_09910, A0A1B2I9K2)
  carbamoyl phosphate + L-aspartate = N-carbamoyl-L-aspartate + phosphate + H(+) [RHEA:20013]

Sub-pathway: UMP from orotate
Step 1 of 2: orotate phosphoribosyltransferase (EC 2.4.2.10). Genes: pyrE (BED41_09895, A0A1B2I5W0)
  orotidine 5'-phosphate + diphosphate = orotate + 5-phospho-alpha-D-ribose 1-diphosphate [RHEA:10380]
Step 2 of 2: orotidine-5'-phosphate decarboxylase (EC 4.1.1.23). Genes: pyrF (BED41_09900, A0A1B2I5U6)
  orotidine 5'-phosphate + H(+) = UMP + CO2 [RHEA:11596]

Not placed at a step:
Member. Genes: pyrD (BED41_10710, A0A1B2I6C7)
  (S)-dihydroorotate + A = orotate + AH2 [RHEA:18073]
Other members. Genes: BED41_14275 (A0A1B2I869)
